Pathway: Alanine, aspartate and glutamate metabolism - Roseobacter ponti
KEGG pathway rpon00250
Organism: Roseobacter ponti (Prokaryotes > Bacteria > Alphaproteobacteria > Roseobacter)
Projected from a reference pathway through KEGG orthologs, so not all of it need apply to this organism.
Class: Metabolism > Amino acid metabolism

[GABA (gamma-Aminobutyrate) shunt (module M00027, partly present)]
1. L-Glutamate => 4-Aminobutanoate. Reaction R00261. No gene is listed for this step.
2. 4-Aminobutanoate <=> Succinate semialdehyde. 4-Aminobutanoate + 2-Oxoglutarate <=> Succinate semialdehyde + L-Glutamate (R01648, EC 2.6.1.19). Catalysed by 4-aminobutyrate aminotransferase / (S)-3-amino-2-methylpropionate transaminase / 5-aminovalerate transaminase: gabT (G3256_18835).
3. Succinate semialdehyde => Succinate. Succinate semialdehyde + NAD+ + H2O <=> Succinate + NADH + H+ (R00713, EC 1.2.1.16). Catalysed by succinate-semialdehyde dehydrogenase / glutarate-semialdehyde dehydrogenase: G3256_17430. Alternatively: Succinate semialdehyde + NADP+ + H2O <=> Succinate + NADPH + H+ (R00714, EC 1.2.1.16, 1.2.1.79). Catalysed by succinate-semialdehyde dehydrogenase / glutarate-semialdehyde dehydrogenase: G3256_17430.

[Further reactions]
* L-Glutamate <=> Ammonia + 2-Oxoglutarate. L-Glutamate + NAD+ + H2O <=> 2-Oxoglutarate + Ammonia + NADH + H+ (R00243, EC 1.4.1.3). Catalysed by glutamate dehydrogenase (NAD(P)+): G3256_05570.
* L-Glutamate <=> Ammonia + 2-Oxoglutarate. L-Glutamate + NADP+ + H2O <=> 2-Oxoglutarate + Ammonia + NADPH + H+ (R00248, EC 1.4.1.13, 1.4.1.3). Catalysed by glutamate dehydrogenase (NAD(P)+): G3256_05570; glutamate synthase (NADPH) large chain: gltB (G3256_18075); glutamate synthase (NADPH) small chain: G3256_18090.
* L-Glutamine + 2-Oxoglutarate => L-Glutamate. 2 L-Glutamate + NADP+ <=> L-Glutamine + 2-Oxoglutarate + NADPH + H+ (R00114, EC 1.4.1.13). Catalysed by glutamate synthase (NADPH) large chain: gltB; glutamate synthase (NADPH) small chain: G3256_18090.
* L-Glutamate => L-Glutamine. ATP + L-Glutamate + Ammonia <=> ADP + Orthophosphate + L-Glutamine (R00253, EC 6.3.1.2). Catalysed by glutamine synthetase: glnA (G3256_10335), G3256_13300, G3256_13310, G3256_14695, G3256_15880.
* L-Glutamine => Ammonia + L-Glutamate. L-Glutamine + H2O <=> L-Glutamate + Ammonia (R00256, EC 3.5.1.2, 6.3.5.5). Catalysed by carbamoyl-phosphate synthase large subunit: carB (G3256_14025); carbamoyl-phosphate synthase small subunit: carA (G3256_12945); phosphoribosylformylglycinamidine synthase subunit PurQ / glutaminase: purQ (G3256_07725).
* L-Glutamine => Carbamoyl phosphate. 2 ATP + L-Glutamine + HCO3- + H2O <=> 2 ADP + Orthophosphate + L-Glutamate + Carbamoyl phosphate (R00575, EC 6.3.5.5). Catalysed by carbamoyl-phosphate synthase large subunit: carB; carbamoyl-phosphate synthase small subunit: carA.
* L-Glutamine => D-Glucosamine 6-phosphate. L-Glutamine + D-Fructose 6-phosphate <=> L-Glutamate + D-Glucosamine 6-phosphate (R00768, EC 2.6.1.16). Catalysed by glutamine---fructose-6-phosphate transaminase (isomerizing): glmS (G3256_06510).
* L-Glutamine => 5-Phosphoribosylamine. 5-Phosphoribosylamine + Diphosphate + L-Glutamate <=> L-Glutamine + 5-Phospho-alpha-D-ribose 1-diphosphate + H2O (R01072, EC 2.4.2.14). Catalysed by amidophosphoribosyltransferase: G3256_06840.
* Pyruvate => L-Alanine. L-Alanine + NAD+ + H2O <=> Pyruvate + Ammonia + NADH + H+ (R00396, EC 1.4.1.1). Catalysed by alanine dehydrogenase: ald (G3256_16885).
* L-Alanine => Pyruvate. L-Alanine + Glyoxylate <=> Pyruvate + Glycine (R00369, EC 2.6.1.44). Catalysed by alanine-glyoxylate transaminase / serine-glyoxylate transaminase / serine-pyruvate transaminase: G3256_05350, G3256_11515, G3256_12550.
* L-Aspartate <=> Oxaloacetate. L-Aspartate + 2-Oxoglutarate <=> Oxaloacetate + L-Glutamate (R00355, EC 2.6.1.1). Catalysed by aspartate aminotransferase: G3256_13470; aspartate aminotransferase: G3256_17375.
* L-Aspartate <=> L-Asparagine. ATP + L-Aspartate + L-Glutamine + H2O <=> AMP + Diphosphate + L-Asparagine + L-Glutamate (R00578, EC 6.3.5.4). Catalysed by asparagine synthase (glutamine-hydrolysing): asnB (G3256_17765).
* L-Aspartate => N6-(1,2-Dicarboxyethyl)-AMP. GTP + IMP + L-Aspartate <=> GDP + Orthophosphate + N6-(1,2-Dicarboxyethyl)-AMP (R01135, EC 6.3.4.4). Catalysed by adenylosuccinate synthase: G3256_13210.
* N6-(1,2-Dicarboxyethyl)-AMP => Fumarate. N6-(1,2-Dicarboxyethyl)-AMP <=> Fumarate + AMP (R01083, EC 4.3.2.2). Catalysed by adenylosuccinate lyase: G3256_10380.
* L-Aspartate => N-Carbamoyl-L-aspartate. Carbamoyl phosphate + L-Aspartate <=> Orthophosphate + N-Carbamoyl-L-aspartate (R01397, EC 2.1.3.2). Catalysed by aspartate carbamoyltransferase catalytic subunit: G3256_14525.
* L-Aspartate => N-(L-Arginino)succinate. ATP + L-Citrulline + L-Aspartate <=> AMP + Diphosphate + N-(L-Arginino)succinate (R01954, EC 6.3.4.5). Catalysed by argininosuccinate synthase: G3256_00460.
* N-(L-Arginino)succinate => Fumarate. N-(L-Arginino)succinate <=> Fumarate + L-Arginine (R01086, EC 4.3.2.1). Catalysed by argininosuccinate lyase: argH (G3256_15510).
